A KEGG organism pathway
Organism: Cynoglossus semilaevis (tongue sole) (Eukaryotes > Animals > Fishes > other Teleostei)
Derived from the reference map by orthology, which does not show that the pathway is active here.

Genes:
* skp1 (103394863): S-phase kinase-associated protein 1 [K03094]
* 103388489: casein kinase II subunit beta [K03115]
* csnk2b (103394065): casein kinase II subunit beta [K03115]
* max (103381206): protein max isoform X2 [K04453]
* 103393388: protein max-like isoform X1 [K04453]
* ep300a (103382144): histone acetyltransferase p300-like isoform X1 [K04498; EC 2.3.1.48]
* crebbpa (103384092): CREB-binding protein-like isoform X1 [K04498; EC 2.3.1.48]
* crebbpb (103393050): CREB-binding protein [K04498; EC 2.3.1.48]
* ep300b (103393331): LOW QUALITY PROTEIN: histone acetyltransferase p300 [K04498; EC 2.3.1.48]
* tfdp1 (103391686): transcription factor Dp-1 [K04683]
* hdac2 (103380629): histone deacetylase 2 [K06067; EC 3.5.1.98]
* hdac1 (103382849): histone deacetylase 1 isoform X1 [K06067; EC 3.5.1.98]
* 103381447: ubiquitin-conjugating enzyme E2 D2 isoform X1 [K06689; EC 2.3.2.23]
* 103381844: ubiquitin-conjugating enzyme E2 D3-like [K06689; EC 2.3.2.23]
* 103387254: ubiquitin-conjugating enzyme E2 D4-like [K06689; EC 2.3.2.23]
* 103391097: ubiquitin-conjugating enzyme E2 D3-like [K06689; EC 2.3.2.23]
* ube2d2 (103391289): ubiquitin-conjugating enzyme E2 D1 [K06689; EC 2.3.2.23]
* ube2d4 (103397347): ubiquitin-conjugating enzyme E2 D4 isoform X1 [K06689; EC 2.3.2.23]
* bap1 (103385804): ubiquitin carboxyl-terminal hydrolase BAP1 [K08588; EC 3.4.19.12]
* 103376874: transcriptional repressor protein YY1-like [K09201]
* yy1b (103381010): transcriptional repressor protein YY1-like isoform X1 [K09201]
* 103381390: transcription factor E2F1-like [K09390]
* foxk2 (103382196): forkhead box protein K2 [K09404]
* foxk1 (103383479): forkhead box protein K1 isoform X2 [K09404]
* foxk2b (103392537): LOW QUALITY PROTEIN: forkhead box protein K2-like [K09404]
* ogt.1 (103391144): UDP-N-acetylglucosamine--peptide N-acetylglucosaminyltransferase 110 kDa subunit isoform X1 [K09667; EC 2.4.1.255]
* kdm2aa (103384305): lysine-specific demethylase 2A-like isoform X3 [K10276; EC 1.14.11.27]
* kdm2bb (103390456): lysine-specific demethylase 2B isoform X2 [K10276; EC 1.14.11.27]
* kdm2ab (103390943): lysine-specific demethylase 2A isoform X1 [K10276; EC 1.14.11.27]
* kdm2b (103398071): LOW QUALITY PROTEIN: lysine-specific demethylase 2B [K10276; EC 1.14.11.27]
* 103393810: E3 ubiquitin-protein ligase RING2-A-like isoform X1 [K10695; EC 2.3.2.27]
* rnf2 (103396630): E3 ubiquitin-protein ligase RING2 isoform X1 [K10695; EC 2.3.2.27]
* rbbp7 (103379196): histone-binding protein RBBP7 [K10752]
* 103390756: histone-binding protein RBBP4 isoform X1 [K10752]
* ezh2 (103377188): histone-lysine N-methyltransferase EZH2 isoform X1 [K11430; EC 2.1.1.356]
* 103382231: chromobox protein homolog 2-like [K11451]
* cbx2 (103392533): chromobox protein homolog 2-like [K11451]
* cbx4 (103384237): E3 SUMO-protein ligase CBX4 [K11452; EC 2.3.2.-]
* cbx4 (103393067): E3 SUMO-protein ligase CBX4-like isoform X2 [K11452; EC 2.3.2.-]
* cbx6a (103383217): chromobox protein 6 [K11453]
* cbx7b (103382143): chromobox protein homolog 7-like [K11454]
* cbx7a (103393332): chromo domain protein LHP1-like isoform X1 [K11454]
* cbx8b (103384236): chromobox protein homolog 8 [K11455]
* cbx8a (103393068): chromobox protein homolog 8-like [K11455]
* phc1 (103387927): polyhomeotic-like protein 1 isoform X3 [K11456]
* 103393814: polyhomeotic-like protein 1 [K11456]
* 103384864: polyhomeotic-like protein 2 isoform X1 [K11457]
* phc2b (103386594): polyhomeotic-like protein 2 isoform X1 [K11457]
* phc3b (103377186): polyhomeotic-like protein 3 isoform X2 [K11458]
* phc3a (103396456): polyhomeotic-like protein 3 [K11458]
* bmi1 (103376913): polycomb complex protein BMI-1 [K11459]
* 103377013: uncharacterized protein LOC103377013 [K11459]
* pcgf2 (103384354): polycomb group RING finger protein 2 [K11460]
* 103387886: polycomb protein SCMH1 [K11461]
* eed (103389226): polycomb protein EED [K11462]
* suz12b (103384152): polycomb protein SUZ12 isoform X1 [K11463]
* scml2 (103379069): LOW QUALITY PROTEIN: sex comb on midleg-like protein 2 [K11465]
* phf1 (103388948): PHD finger protein 1 isoform X1 [K11467]
* 103380118: YY1-associated factor 2-like [K11468]
* yaf2 (103382838): YY1-associated factor 2 [K11468]
* rybpb (103386262): RING1 and YY1-binding protein isoform X1 [K11469]
* pcgf6 (103386921): polycomb group RING finger protein 6 [K11470]
* asxl2 (103380421): putative Polycomb group protein ASXL2 isoform X1 [K11471]
* asxl1 (103384846): putative Polycomb group protein ASXL1 [K11471]
* jarid2b (103394406): protein Jumonji isoform X3 [K11478]
* aurkb (103390609): aurora kinase B-like [K11479; EC 2.7.11.1]
* mtf2 (103396091): metal-response element-binding transcription factor 2 isoform X1 [K11485]
* phf19 (103397962): PHD finger protein 19 [K11486]
* pcgf1 (103390706): polycomb group RING finger protein 1 isoform X1 [K11487]
* pcgf3 (103391059): polycomb group RING finger protein 3 [K11488]
* pcgf5 (103387163): polycomb group RING finger protein 5 [K11489]
* cbx3b (103388431): chromobox protein homolog 3 [K11586]
* cbx3a (103394257): chromobox protein homolog 3-like [K11586]
* dcaf7 (103392666): DDB1- and CUL4-associated factor 7 [K11805]
* usp7 (103393241): ubiquitin carboxyl-terminal hydrolase 7 [K11838; EC 3.4.19.12]
* usp16 (103378144): ubiquitin carboxyl-terminal hydrolase 16 [K11844; EC 3.4.19.12]
* usp45 (103388582): ubiquitin carboxyl-terminal hydrolase 45 isoform X2 [K11844; EC 3.4.19.12]
* tex10 (103388149): testis-expressed sequence 10 protein isoform X1 [K14827]
* wdr5 (103389491): WD repeat-containing protein 5 [K14963]
* 103397940: WD repeat-containing protein 5-like [K14963]
* hcfc1b (103384375): host cell factor 1 isoform X3 [K14966]
* hcfc1a (103386409): host cell factor 1-like isoform X3 [K14966]
* ezh1 (103393149): histone-lysine N-methyltransferase EZH1 isoform X4 [K17451; EC 2.1.1.356]
* 103380429: zinc finger protein aebp2 isoform X2 [K17452]
* 103382433: zinc finger protein AEBP2-like [K17452]
* auts2a (103395206): autism susceptibility gene 2 protein isoform X1 [K23214]
* 103389799: uncharacterized protein LOC103389799 isoform X1 [K23215]
* bcor (103391943): BCL-6 corepressor isoform X1 [K23215]
* mbd5 (103389622): methyl-CpG-binding domain protein 5 [K23219]
* 103381006: uncharacterized protein LOC103381006 isoform X1 [K23399]
* 103381028: MAX gene-associated protein-like [K23399]
* mgaa (103382193): MAX gene-associated protein [K23399]
* bcorl1 (103390542): BCL-6 corepressor-like protein 1 isoform X2 [K26199]
* fbrs (103381890): probable fibrosin-1 isoform X1 [K26253]
* fbrsl1 (103398116): fibrosin-1-like protein [K26254]
* lcor (103383205): ligand-dependent corepressor-like isoform X1 [K26260]
* 103387394: ligand-dependent corepressor-like [K26260]
* sfmbt1 (103386179): scm-like with four MBT domains protein 1 isoform X1 [K26269]
* mbd6 (103384492): methyl-CpG-binding domain protein 5-like [K26585]

Name of this pathway: Polycomb repressive complex - Cynoglossus semilaevis (tongue sole)
KEGG pathway csem03083
Class: Genetic Information Processing > Chromosome
